# RNA biosynthesis > DNA-binding transcriptional regulation > basic DNA-binding domain > basic helix-loop-helix (bHLH) domain > bHLH class-IVa transcription factor

Organism: Solanum tuberosum
Source: MapMan bin assignment (Mercator4 v7, UniTato)

Genes assigned to this bin (5):
Soltu.DM.01G045770, Soltu.DM.02G027060, Soltu.DM.02G027080, Soltu.DM.05G002760, Soltu.DM.06G021160

Identifier: 14.5.1.2.10
Parent bin: RNA biosynthesis > DNA-binding transcriptional regulation > basic DNA-binding domain > basic helix-loop-helix (bHLH) domain
